FAD biosynthesis in Pararhizobium mangrovi

Class: Cofactor biosynthesis. Proteins placed by automatic annotation (unreviewed entries).

Sub-pathway: FAD from FMN
Step 1 of 1: FAD synthase (EC 2.7.7.2); riboflavin kinase (EC 2.7.1.26). Genes: FJU11_14105 (A0A506TYL7)
  FMN + ATP + H(+) = FAD + diphosphate [RHEA:17237]
  riboflavin + ATP = FMN + ADP + H(+) [RHEA:14357]
